CDP-diacylglycerol biosynthesis in Nocardia arthritidis

Class: Phospholipid metabolism. Proteins placed by automatic annotation (unreviewed entries).

Sub-pathway: CDP-diacylglycerol from sn-glycerol 3-phosphate
Step 3 of 3: phosphatidate cytidylyltransferase (EC 2.7.7.41). Genes: F5544_33625 (A0A6G9YN03)
  a 1,2-diacyl-sn-glycero-3-phosphate + CTP + H(+) = a CDP-1,2-diacyl-sn-glycerol + diphosphate [RHEA:16229]
